Transferases: transferring phosphorus-containing groups (EC 2.7) in the metabolic network rhea_CHLAA of Chloroflexus aurantiacus (strain ATCC 29366 / DSM 635 / J-10-fl)

- hydroxyethylthiazole kinase: ADP + H(+) + 4-methyl-5-(2-phosphooxyethyl)-thiazole <=> ATP + 5-(2-hydroxyethyl)-4-methylthiazole [generic compartment 1]. Genes: Caur_0375. EC 2.7.1.50
- NAD(+) kinase: ADP + NADP(+) + H(+) <=> NAD(+) + ATP [generic compartment 1]. Genes: Caur_1066. EC 2.7.1.23
- thymidine kinase: ADP + H(+) + dTMP <=> ATP + thymidine [generic compartment 1]. Genes: Caur_2309. EC 2.7.1.21
- phosphoenolpyruvate guanylyltransferase: GTP + H(+) + phosphoenolpyruvate <=> diphosphate + enolpyruvoyl-2-diphospho-5'-guanosine [generic compartment 1]. Genes: Caur_0203. EC 2.7.7.105
- holo-[acyl-carrier-protein] synthase: holo-[ACP] + adenosine 3',5'-bisphosphate <=> apo-[ACP] + CoA [generic compartment 1]. Genes: Caur_0475. EC 2.7.8.7
- nucleoside-diphosphate kinase: ADP + a ribonucleoside 5'-triphosphate <=> ATP + a ribonucleoside 5'-diphosphate [generic compartment 1]. Genes: Caur_0697. EC 2.7.4.6
- DNA-directed RNA polymerase: RNA(n) + a ribonucleoside 5'-triphosphate <=> diphosphate + RNA(n+1) [generic compartment 1]. Genes: Caur_0874 or Caur_0873. EC 2.7.7.6
- polyribonucleotide nucleotidyltransferase: RNA(n) + a ribonucleoside 5'-diphosphate <=> RNA(n+1) + phosphate [generic compartment 1]. Genes: Caur_2047. EC 2.7.7.8
- DNA-directed DNA polymerase: diphosphate + DNA(n+1) <=> DNA(n) + a 2'-deoxyribonucleoside 5'-triphosphate [generic compartment 1]. Genes: Caur_0341. EC 2.7.7.7
- [pyruvate, phosphate dikinase] kinase: N(tele)-phospho-L-histidyl/L-threonyl-[pyruvate, phosphate dikinase] + ADP <=> N(tele)-phospho-L-histidyl/O-phospho-L-threonyl-[pyruvate, phosphate dikinase] + AMP [generic compartment 1]. Genes: Caur_2965. EC 2.7.11.32
- ([Pyruvate, phosphate dikinase] phosphate) phosphotransferase: N(tele)-phospho-L-histidyl/L-threonyl-[pyruvate, phosphate dikinase] + diphosphate <=> N(tele)-phospho-L-histidyl/O-phospho-L-threonyl-[pyruvate, phosphate dikinase] + phosphate [generic compartment 1]. Genes: Caur_2965. EC 2.7.4.27
- nucleoside-diphosphate kinase: ADP + a 2'-deoxyribonucleoside 5'-triphosphate <=> ATP + a 2'-deoxyribonucleoside 5'-diphosphate [generic compartment 1]. Genes: Caur_0697. EC 2.7.4.6
- sulfate adenylyltransferase: adenosine 5'-phosphosulfate + diphosphate <=> ATP + H(+) + sulfate [generic compartment 1]. Genes: Caur_0690. EC 2.7.7.4
- uridine/cytidine kinase: uridine + ATP <=> ADP + UMP + H(+) [generic compartment 1]. Genes: Caur_1702. EC 2.7.1.48
- pantetheine-phosphate adenylyltransferase: 3'-dephospho-CoA + diphosphate <=> ATP + H(+) + (R)-4'-phosphopantetheine [generic compartment 1]. Genes: Caur_2402. EC 2.7.7.3
- phosphoglycerate kinase: (2R)-3-phospho-glyceroyl phosphate + ADP <=> ATP + (2R)-3-phosphoglycerate [generic compartment 1]. Genes: Caur_2821. EC 2.7.2.3
- glycerol kinase: ADP + sn-glycerol 3-phosphate + H(+) <=> ATP + glycerol [generic compartment 1]. Genes: Caur_3292. EC 2.7.1.30
- phospho-N-acetylmuramoyl-pentapeptide-transferase: UMP + di-trans,octa-cis-undecaprenyl diphospho-N-acetyl-alpha-D-muramoyl-L-alanyl-D-glutamyl-meso-2,6-diaminopimeloyl-D-alanyl-D-alanine <=> di-trans,octa-cis-undecaprenyl phosphate + UDP-N-acetyl-alpha-D-muramoyl-L-alanyl-gamma-D-glutamyl-meso-2,6-diaminopimeloyl-D-alanyl-D-alanine [generic compartment 1]. Genes: Caur_0759. EC 2.7.8.13
- 6-phosphofructokinase: beta-D-fructose 6-phosphate + ATP <=> ADP + beta-D-fructose 1,6-bisphosphate + H(+) [generic compartment 1]. Genes: Caur_0258. EC 2.7.1.11
- uridine/cytidine kinase: CMP + ADP + H(+) <=> cytidine + ATP [generic compartment 1]. Genes: Caur_1702. EC 2.7.1.48
- galactokinase: ADP + alpha-D-galactose 1-phosphate + H(+) <=> alpha-D-galactose + ATP [generic compartment 1]. Genes: Caur_3712. EC 2.7.1.6
- acetylglutamate kinase: ADP + N-acetyl-L-glutamyl 5-phosphate <=> ATP + N-acetyl-L-glutamate [generic compartment 1]. Genes: Caur_3407. EC 2.7.2.8
